A KEGG organism pathway
Organism: Zobellella denitrificans (Prokaryotes > Bacteria > other Gammaproteobacteria > Zobellella)
Genes are placed on KEGG's reference pathway by orthology. The organism may not use every step.

Reactions:
  3-[(3aS,4S,5R,7aS)-5-Hydroxy-7a-methyl-1-oxooctahydro-1H-inden-4-yl]-3-oxopropanoyl-CoA => Acetyl-CoA + (3aS,4S,5R,7aS)-5-Hydroxy-7a-methyl-1-oxooctahydro-1H-indene-4-carboxyl-CoA. 3-[(3aS,4S,5R,7aS)-5-Hydroxy-7a-methyl-1-oxooctahydro-1H-inden-4-yl]-3-oxopropanoyl-CoA + CoA <=> (3aS,4S,5R,7aS)-5-Hydroxy-7a-methyl-1-oxooctahydro-1H-indene-4-carboxyl-CoA + Acetyl-CoA (R13479, EC 2.3.1.16). Catalysed by acetyl-CoA acyltransferase: fadA (AN401_00080), AN401_09910.
  9-Carboxy-6-methyl-3,7-dioxononanoyl-CoA => Acetyl-CoA + 7-Carboxy-4-methyl-5-oxoheptanoyl-CoA. 9-Carboxy-6-methyl-3,7-dioxononanoyl-CoA + CoA <=> 7-Carboxy-4-methyl-5-oxoheptanoyl-CoA + Acetyl-CoA (R13483, EC 2.3.1.16). Catalysed by acetyl-CoA acyltransferase: fadA, AN401_09910.
  2-Hydroxy-cis-hex-2,4-dienoate => 4-Hydroxy-2-oxohexanoic acid. 2-Hydroxy-cis-hex-2,4-dienoate + H2O <=> 4-Hydroxy-2-oxohexanoic acid (R05864, EC 4.2.1.132). Catalysed by 2-oxopent-4-enoate/cis-2-oxohex-4-enoate hydratase: AN401_14585.
  4-Hydroxy-2-oxohexanoic acid => Pyruvate + Propanal. Propanal + Pyruvate <=> 4-Hydroxy-2-oxohexanoic acid (R05298, EC 4.1.3.43). Catalysed by 4-hydroxy-2-oxovalerate/4-hydroxy-2-oxohexanoate aldolase: AN401_14615.
  Propanal <=> Propanoyl-CoA. Propanal + NAD+ + CoA <=> Propanoyl-CoA + NADH + H+ (R09097, EC 1.2.1.87). Catalysed by acetaldehyde/propanal dehydrogenase: AN401_14620.
  3,24-Dioxocholest-4-en-26-oyl-CoA => Propanoyl-CoA + 3-Oxochol-4-en-24-oyl-CoA. 3,24-Dioxocholest-4-en-26-oyl-CoA + CoA <=> 3-Oxochol-4-en-24-oyl-CoA + Propanoyl-CoA (R13467, EC 2.3.1.16). Catalysed by acetyl-CoA acyltransferase: fadA, AN401_09910.
  3,22-Dioxochol-4-en-24-oyl-CoA => Acetyl-CoA + 3-Oxopregnene-20-carboxyl-CoA. 3,22-Dioxochol-4-en-24-oyl-CoA + CoA <=> 3-Oxopregnene-20-carboxyl-CoA + Acetyl-CoA (R13471, EC 2.3.1.16). Catalysed by acetyl-CoA acyltransferase: fadA, AN401_09910.

Name of this pathway: Steroid degradation - Zobellella denitrificans
KEGG pathway zdf00984
Class: Metabolism > Xenobiotics biodegradation and metabolism
